SLC25A47
Organism: Homo sapiens
Evidence: text mining, prediction, high-throughput screens or automatic expansion of pathway diagrams; not curated as such by hand
Identifier: Q6Q0C1
Protein name: Solute carrier family 25 member 47

Text-mined or predicted regulation:
1. Transcription factors without a cited paper, each regulates transcription of SLC25A47: CTCF, EGR1, HNF4A, SOX2 [PAZAR, DoRothEA confidence D]

Intercellular roles and location: intracellular, receptor, transmembrane